Organism: Rattus norvegicus (translated from human by orthology)
Evidence: text mining, prediction, high-throughput screens or automatic expansion of pathway diagrams; not curated as such by hand

Text-mined or predicted regulation:
1. Transcription factors without a cited paper, each regulates transcription of [this gene product]: A6HTZ6, Atf3, Nfe2, Usf2 [ENCODE-proximal]; E2f4, Ets1, Fos [PAZAR, DoRothEA confidence D]; Mitf [HOCOMOCO, JASPAR, PAZAR, DoRothEA confidence C]; Zfp263 [ENCODE-proximal, PAZAR, DoRothEA confidence D]

Target: Vps33a
Identifier: A0A9K3Y802